AGORA2 Clostridium sulfidigenes 113A c1: Valine, leucine, and isoleucine metabolism
Organism: Clostridium sulfidigenes 113A c1
18 reactions and 6 genes.

- (S)-3-Hydroxyisobutyryl-CoA + H2O => 3-hydroxy-2-methylpropanoate + CoA + H+ in the cytosol. 3-hydroxyisobutyryl-CoA hydrolase (EC 3.1.2.4), no gene assigned.
- 3-hydroxy-2-methylpropanoate + NAD+ => H+ + (S)-Methylmalonate semialdehyde + NADH in the cytosol. 3-hydroxyisobutyrate dehydrogenase (EC 1.1.1.31), no gene assigned.
- CoA + (S)-Methylmalonate semialdehyde + NAD+ => CO2 + NADH + Propanoyl-CoA in the cytosol. (S)-Methylmalonate semialdehyde:NAD+ oxidoreductase (CoA-propanoylating) (EC 1.2.1.27), no gene assigned.
- 2-Oxoglutarate + L-isoleucine <=> 3-methyl-2-oxopentanoate + L-glutamate in the cytosol. Isoleucine Transaminase (EC 2.6.1.42), encoded by IO99_RS04970.
- 3-methyl-2-oxopentanoate + CoA + NAD+ => 2-methylbutanoyl-CoA(4-) + CO2 + NADH in the cytosol. 2-oxoisovalerate dehydrogenase (acylating; 3-methyl-2-oxopentanoate) (EC 1.2.1.25), no gene assigned.
- 2-methylbutanoyl-CoA(4-) + FAD <=> 2-methylcrotonoyl-CoA(4-) + FADH2 in the cytosol. (S)-2-methylbutanoyl-coa[c]:acceptor 2,3-oxidoreductase (EC 1.3.8.1, 1.3.8.7, 1.3.99.12), no gene assigned.
- 2 2-methylbutanoyl-CoA(4-) + O2 => 2 2-methylcrotonoyl-CoA(4-) + 2 H2O in the cytosol. (S)-2-methylbutanoyl-CoA:oxygen 2,3-oxidoreductase (EC 1.3.8.1), encoded by IO99_RS03785 or IO99_RS18715.
- 2-Oxoglutarate + L-leucine <=> 4-methyl-2-oxopentanoate + L-glutamate in the cytosol. Leucine Transaminase (EC 2.6.1.42, 2.6.1.6, 2.6.1.67), encoded by IO99_RS04970.
- 4-methyl-2-oxopentanoate + CoA + NAD+ <=> CO2 + Isovaleryl-CoA + NADH in the cytosol. 2-oxoisovalerate dehydrogenase (acylating; 4-methyl-2-oxopentaoate) (EC 1.2.1.25), no gene assigned.
- FAD + Isovaleryl-CoA <=> 3-methylbut-2-enoyl-CoA(4-) + FADH2 in the cytosol. 3-Methylbutanoyl-CoA:(acceptor) 2,3-oxidoreductase (EC 1.3.8.4), no gene assigned.
- 3-methylbut-2-enoyl-CoA(4-) + ATP + Bicarbonate <=> trans-3-methylglutaconyl-CoA(5-) + ADP + H+ + phosphate in the cytosol. Methylcrotonyl-CoA carboxylase (EC 6.4.1.4), no gene assigned.
- Hydroxymethylglutaryl-CoA <=> trans-3-methylglutaconyl-CoA(5-) + H2O in the cytosol. (S)-3-Hydroxy-3-methylglutaryl-CoA hydro-lyase (EC 4.2.1.18), no gene assigned.
- 2-Oxoglutarate + L-valine <=> 3-methyl-2-oxobutanoate + L-glutamate in the cytosol. Valine Transaminase (EC 2.6.1.42, 2.6.1.6), encoded by IO99_RS04970.
- 3-methyl-2-oxobutanoate + CoA + NAD+ => CO2 + isobutyryl-CoA(4-) + NADH in the cytosol. 2-oxoisovalerate dehydrogenase (acylating; 3-methyl-2-oxobutanoate) (EC 1.2.1.25), no gene assigned.
- 2 isobutyryl-CoA(4-) + O2 => 2 2-Methylprop-2-enoyl-CoA + 2 H2O in the cytosol. acyl-CoA dehydrogenase (Isobutiryl-CoA) (EC 1.3.8.1), encoded by IO99_RS03785 or IO99_RS18715.
- 2-methylacetoacetyl-CoA(4-) + CoA => Acetyl-CoA + Propanoyl-CoA in the cytosol. 2-Methylacetyl-CoA thiolase (EC 2.3.1.16), encoded by IO99_RS15585.
- H+ + (S)-methylmalonyl-CoA(5-) => CO2 + Propanoyl-CoA in the cytosol. Methylmalonyl Coenzyme A Decarboxylase (EC 4.1.1.9), no gene assigned.
- Acetoacetate + Succinyl-CoA => Acetoacetyl-CoA + Succinate in the cytosol. 3-oxoacid CoA-transferase (Succinyl-CoA: acetoacetate) (EC 2.8.3.5), encoded by IO99_RS15725 and IO99_RS15720.

Genes: IO99_RS03785, IO99_RS18715, IO99_RS04970, IO99_RS15585, IO99_RS15725, IO99_RS15720